Pathway: Ascorbate and aldarate metabolism - Gracilinema caldarium
KEGG pathway scd00053
Organism: Gracilinema caldarium (Prokaryotes > Bacteria > Spirochaetota > Gracilinema)
Derived from the reference map by orthology, which does not show that the pathway is active here.
Class: Metabolism > Carbohydrate metabolism

UDP-GlcA/GalA biosynthesis, UDP-Glc => UDP-GlcA => UDP-GalA (module M00999, complete in this genome)
1. UDP-glucose => UDP-glucuronate. UDP-glucose + H2O + 2 NAD+ <=> UDP-glucuronate + 2 NADH + 2 H+ (R00286, EC 1.1.1.22). Catalysed by UDPglucose 6-dehydrogenase: Spica_1455.
2. UDP-glucuronate <=> UDP-D-galacturonate (R01385, EC 5.1.3.6). Catalysed by UDP-glucuronate 4-epimerase: Spica_1469.

Further reactions
- D-Glucuronate <=> L-Gulonate. L-Gulonate + NADP+ <=> D-Glucuronate + NADPH + H+ (R01481, EC 1.1.1.2). Catalysed by alcohol dehydrogenase (NADP+): Spica_2348.
- L-Ribulose 5-phosphate <=> D-Xylulose 5-phosphate (R05850, EC 5.1.3.4). Catalysed by L-ribulose-5-phosphate 4-epimerase: Spica_2818.

Modules complete in this genome
- UDP-GlcA/GalA biosynthesis, UDP-Glc => UDP-GlcA => UDP-GalA (M00999)
